Organism: Clostridium puniceum. Proteins placed by automatic annotation (unreviewed entries).

Member: tRNA (guanine(46)-N(7))-methyltransferase (EC 2.1.1.33). Genes: trmB (CLPUN_35100, A0A1S8TBD4)
  guanosine(46) in tRNA + S-adenosyl-L-methionine = N(7)-methylguanosine(46) in tRNA + S-adenosyl-L-homocysteine [RHEA:42708]

Pathway: N(7)-methylguanine-tRNA biosynthesis (trna modification) in Clostridium puniceum.
